Organism: Aethionema arabicum
Source: PlantRegMap
Method: promoter scan with the factor's binding motif, no further support

Genes with the motif in their promoter (1097):
AA18G00154, AA32G01126, AA116G00007, AA11G00074, AA1332G00002, AA336G00003, AA61G00148, AA205G00004, AA40G00396, AA40G00274, AA1G00173, AA29G00306, AA4G00252, AA6G00003, AA32G00420, AA16G00077, AA39G00476, AA134G00002, AA53G01090, AA12G00215, AA3G00102, AA21G00332, AA57G00376, AA21G00122, AA83G00012,
AA21G00027, AA93G00162, AA33G00182, AA53G00317, AA4G00332, AA32G00717, AA16G00113, AA53G00383, AA63G00043, AA1107G00002, AA44G00666, AA33G00348, AA116G00001, AA665G00001, AA87G00095, AA283G00001, AA4G00230, AA3G00047, AA4G00145, AA26G00060, AA32G00465, AA1177G00003, AA57G00443, AA53G01027, AA53G01137,
AA30G00171, AA369G00002, AA102G00176, AA53G00836, AA2G00169, AA131G00013, AA15G00074, AA2255G00001, AA27G00203, AA12G00103, AA103G00021, AA41G00024, AA8G00201, AA78G00029, AA65G00121, AA21G00552, AA10G00126, AA10G00102, AA4G00108, AA19G00266, AA93G00211, AA290G00001, AA19G00270, AA8G00317, AA40G00435,
AA587G00002, AA40G00039, AA57G00333, AA57G00327, AA31G00399, AA37G00043, AA32G00395, AA39G00412, AA38G00046, AA17G00014, AA101G00012, AA112G00006, AA70G00012, AA44G00667, AA370G00002, AA39G00218, AA53G00457, AA15G00075, AA60G00010, AA26G00804, AA32G00684, AA30G00307, AA32G00920, AA5G00001, AA40G00025,
AA60G00145, AA91G00001, AA16G00078, AA161G00007, AA39G00479, AA61G00678, AA17G00025, AA102G00159, AA134G00036, AA167G00001, AA71G00012, AA40G00269, AA87G00302, AA44G00472, AA40G00202, AA53G00445, AA198G00010, AA135G00006, AA31G00444, AA87G00164, AA21G00487, AA31G00446, AA57G00197, AA5G00207, AA79G00022,
AA1105G00002, AA43G00044, AA53G00168, AA16G00079, AA57G00033, AA21G00160, AA21G00134, AA57G00025, AA9G00131, AA57G00226, AA62G00073, AA61G00358, AA53G00547, AA21G00078, AA7G00105, AA85G00001, AA50G00053, AA53G00024, AA29G00253, AA32G01096, AA53G00054, AA7G00069, AA30G00265, AA50G00052, AA690G00001,
AA93G00175, AA103G00013, AA65G00259, AA96G00088, AA32G00302, AA53G00467, AA8G00092, AA24G00054, AA67G00004, AA87G00315, AA29G00214, AA5G00023, AA33G00304, AA273G00003, AA44G00638, AA61G00372, AA543G00002, AA61G00356, AA19G00100, AA63G00057, AA81G00012, AA39G00722, AA1173G00002, AA430G00002, AA61G00151,
AA37G00137, AA228G00012, AA57G00485, AA1G00069, AA31G00615, AA1098G00001, AA29G00025, AA102G00226, AA2G00093, AA26G00461, AA44G00635, AA118G00040, AA106G00014, AA3G00101, AA54G00296, AA10G00189, AA65G00081, AA29G00013, AA7G00101, AA61G00251, AA19G00439, AA9G00191, AA50G00059, AA2G00076, AA26G00719,
AA40G00016, AA28G00032, AA61G00616, AA13G00062, AA53G00161, AA11G00052, AA6G00194, AA32G00116, AA32G00867, AA4G00207, AA209G00001, AA32G01121, AA21G00536, AA60G00151, AA39G00301, AA19G00082, AA17G00015, AA21G00161, AA5G00026, AA554G00001, AA1G00129, AA57G00024, AA32G01069, AA1G00114, AA10G00267,
AA11G00072, AA32G00583, AA7G00008, AA53G00391, AA44G00571, AA17G00007, AA31G00631, AA21G00301, AA40G00595, AA30G00335, AA32G00112, AA61G00532, AA748G00002, AA87G00245, AA78G00031, AA40G00109, AA53G01332, AA61G00618, AA53G00021, AA4G00253, AA40G00143, AA136G00010, AA19G00214, AA32G00677, AA39G00394,
AA39G00617, AA4G00164, AA114G00001, AA6G00153, AA40G00050, AA5G00097, AA15G00281, AA53G00845, AA547G00001, AA61G00625, AA32G00974, AA12G00225, AA11G00083, AA19G00438, AA39G00684, AA229G00001, AA2G00090, AA61G00154, AA163G00011, AA32G00923, AA29G00122, AA41G00023, AA10G00391, AA139G00006, AA10G00078,
AA2G00104, AA53G00639, AA77G00006, AA15G00279, AA1G00144, AA7G00004, AA65G00140, AA102G00248, AA55G00029, AA23G00087, AA61G00092, AA21G00205, AA21G00164, AA53G00732, AA33G00220, AA40G00130, AA40G00182, AA63G00014, AA26G00828, AA39G00027, AA7G00062, AA57G00240, AA26G00044, AA39G00790, AA32G00446,
AA21G00518, AA21G00517, AA8G00204, AA13G00081, AA21G00500, AA44G00680, AA394G00004, AA48G00036, AA109G00008, AA224G00006, AA190G00005, AA53G00166, AA8G00205, AA219G00008, AA40G00223, AA250G00005, AA53G01217, AA32G01240, AA123G00099, AA198G00035, AA19G00132, AA44G00634, AA22G00083, AA21G00562, AA75G00046,
AA32G00927, AA39G00505, AA42G00048, AA974G00001, AA54G00194, AA617G00003, AA44G00559, AA62G00013, AA134G00043, AA6G00151, AA69G00052, AA65G00073, AA11G00086, AA33G00299, AA53G00690, AA19G00319, AA65G00363, AA54G00202, AA39G00445, AA123G00120, AA31G00037, AA5G00025, AA32G00629, AA9G00179, AA119G00014,
AA53G00865, AA32G01169, AA53G01381, AA20G00047, AA39G00550, AA32G00411, AA31G00054, AA19G00269, AA8G00285, AA65G00044, AA753G00002, AA54G00174, AA53G00164, AA26G00115, AA2G00227, AA41G00057, AA15G00300, AA5G00269, AA19G00258, AA39G00463, AA44G00053, AA57G00489, AA218G00001, AA3G00229, AA40G00035,
AA13G00100, AA2G00202, AA182G00002, AA54G00309, AA21G00382, AA26G00014, AA8G00292, AA54G00407, AA185G00004, AA61G00385, AA43G00106, AA40G00273, AA857G00001, AA6G00267, AA79G00041, AA32G00514, AA61G00359, AA6G00031, AA52G00043, AA26G00765, AA31G00866, AA30G00111, AA69G00037, AA46G00121, AA65G00350,
AA24G00031, AA65G00104, AA26G00028, AA218G00005, AA13G00121, AA40G00401, AA21G00392, AA31G00051, AA42G00009, AA53G01267, AA28G00003, AA61G00033, AA31G00053, AA53G00421, AA31G00886, AA1028G00002, AA32G01177, AA1G00117, AA40G00563, AA97G00036, AA30G00056, AA31G00327, AA32G00090, AA53G01215, AA31G00487,
AA53G01433, AA123G00133, AA61G00233, AA44G00073, AA32G01125, AA61G00193, AA93G00269, AA39G00255, AA53G00876, AA120G00010, AA3G00165, AA96G00067, AA37G00174, AA837G00001, AA44G00262, AA53G00404, AA104G00008, AA62G00082, AA21G00519, AA102G00250, AA32G00928, AA8G00069, AA31G00448, AA1G00009, AA50G00019,
AA40G00204, AA9G00205, AA14G00095, AA63G00027, AA39G00558, AA159G00001, AA32G00211, AA82G00007, AA87G00061, AA33G00041, AA19G00196, AA53G01333, AA3G00008, AA37G00048, AA119G00010, AA75G00033, AA51G00027, AA47G00039, AA310G00003, AA52G00040, AA29G00142, AA198G00032, AA131G00003, AA57G00138, AA6G00209,
AA176G00005, AA21G00191, AA26G00203, AA15G00301, AA53G01142, AA60G00096, AA34G00044, AA40G00490, AA31G00046, AA57G00169, AA57G00023, AA40G00451, AA3G00265, AA32G00486, AA106G00015, AA53G00022, AA21G00516, AA65G00061, AA20G00129, AA53G01408, AA18G00030, AA18G00019, AA46G00134, AA38G00091, AA26G00061,
AA182G00003, AA44G00158, AA40G00042, AA139G00007, AA87G00152, AA102G00190, AA96G00062, AA29G00287, AA40G00301, AA1G00128, AA24G00035, AA16G00096, AA13G00084, AA11G00059, AA65G00145, AA21G00231, AA25G00146, AA87G00192, AA32G00911, AA4G00030, AA31G00237, AA39G00462, AA96G00102, AA38G00106, AA20G00099,
AA284G00004, AA61G00315, AA27G00029, AA21G00165, AA8G00214, AA29G00326, AA61G00516, AA277G00002, AA39G00519, AA127G00004, AA53G00504, AA11G00108, AA32G01068, AA10G00026, AA255G00001, AA132G00002, AA68G00026, AA31G00883, AA25G00147, AA10G00016, AA61G00533, AA30G00288, AA208G00008, AA288G00005, AA53G00334,
AA31G00240, AA95G00012, AA53G00053, AA65G00213, AA24G00048, AA10G00447, AA26G00057, AA1G00050, AA30G00284, AA15G00283, AA32G00555, AA46G00115, AA24G00045, AA196G00004, AA32G00996, AA29G00123, AA53G00443, AA50G00061, AA17G00129, AA44G00637, AA31G00687, AA32G00988, AA61G00377, AA320G00003, AA145G00002,
AA87G00196, AA26G00414, AA12G00076, AA33G00070, AA60G00178, AA53G00682, AA17G00018, AA39G00176, AA6G00027, AA97G00007, AA21G00257, AA4G00231, AA46G00120, AA57G00449, AA155G00002, AA89G00022, AA3G00085, AA93G00075, AA277G00001, AA8G00070, AA32G00654, AA26G00833, AA12G00077, AA53G01130, AA394G00011,
AA57G00442, AA49G00038, AA44G00514, AA252G00002, AA231G00002, AA4G00227, AA32G00890, AA87G00195, AA26G00799, AA15G00026, AA21G00515, AA40G00003, AA11G00146, AA53G00877, AA3G00208, AA151G00006, AA371G00004, AA88G00016, AA22G00006, AA53G01394, AA161G00008, AA13G00114, AA2G00033, AA4G00023, AA61G00177,
AA72G00024, AA29G00273, AA8G00235, AA33G00117, AA54G00327, AA67G00003, AA9G00120, AA57G00003, AA843G00002, AA4G00222, AA341G00005, AA123G00061, AA39G00606, AA19G00171, AA90G00041, AA93G00025, AA39G00444, AA77G00030, AA30G00296, AA61G00513, AA39G00051, AA53G01270, AA60G00034, AA31G00557, AA111G00012,
AA31G00275, AA17G00081, AA60G00020, AA31G00789, AA46G00192, AA32G00748, AA4G00099, AA90G00002, AA18G00152, AA224G00003, AA15G00038, AA53G00528, AA44G00293, AA31G00262, AA102G00107, AA26G00475, AA1028G00001, AA30G00251, AA54G00197, AA26G00378, AA34G00016, AA39G00768, AA57G00520, AA1455G00003, AA30G00091,
AA44G00695, AA40G00181, AA11G00112, AA39G00225, AA21G00154, AA39G00542, AA87G00074, AA430G00003, AA53G01201, AA97G00004, AA1399G00001, AA40G00207, AA33G00195, AA148G00004, AA39G00402, AA3G00221, AA61G00110, AA32G01114, AA23G00051, AA26G00255, AA78G00047, AA32G00947, AA9G00172, AA18G00239, AA2G00228,
AA378G00002, AA87G00163, AA43G00043, AA8G00187, AA13G00044, AA15G00288, AA61G00512, AA44G00648, AA24G00046, AA246G00009, AA19G00235, AA29G00113, AA53G00926, AA65G00021, AA3G00037, AA44G00523, AA55G00025, AA39G00811, AA18G00081, AA65G00058, AA229G00004, AA133G00004, AA40G00124, AA43G00017, AA15G00325,
AA346G00004, AA40G00412, AA53G00446, AA19G00455, AA40G00575, AA21G00317, AA39G00203, AA39G00752, AA29G00135, AA40G00348, AA36G00046, AA46G00024, AA15G00082, AA14G00064, AA81G00006, AA81G00064, AA43G00046, AA21G00133, AA40G00455, AA57G00038, AA49G00030, AA103G00002, AA6G00321, AA96G00073, AA19G00422,
AA65G00316, AA17G00122, AA32G00939, AA44G00378, AA8G00196, AA54G00433, AA31G00034, AA758G00001, AA87G00156, AA11G00009, AA54G00377, AA8G00054, AA53G00050, AA57G00039, AA39G00720, AA20G00128, AA21G00225, AA93G00173, AA84G00004, AA113G00005, AA61G00454, AA39G00355, AA61G00265, AA53G00165, AA102G00002,
AA48G00035, AA115G00008, AA2G00078, AA53G00326, AA11G00106, AA53G00640, AA53G00459, AA65G00139, AA13G00109, AA31G00303, AA4G00244, AA2G00203, AA31G00846, AA61G00098, AA42G00017, AA23G00072, AA12G00012, AA60G00216, AA276G00001, AA18G00236, AA65G00163, AA46G00193, AA39G00449, AA32G00552, AA6G00144,
AA245G00005, AA17G00013, AA61G00241, AA87G00032, AA10G00121, AA114G00009, AA26G00695, AA16G00112, AA33G00343, AA61G00525, AA124G00015, AA39G00311, AA399G00001, AA93G00105, AA9G00054, AA57G00247, AA29G00320, AA26G00597, AA21G00514, AA60G00215, AA40G00589, AA13G00090, AA90G00019, AA30G00292, AA3G00064,
AA31G00110, AA10G00166, AA39G00026, AA53G00942, AA87G00377, AA32G01239, AA57G00476, AA40G00424, AA87G00291, AA43G00045, AA39G00095, AA53G00167, AA53G00169, AA61G00488, AA57G00230, AA32G00189, AA74G00027, AA30G00320, AA44G00486, AA33G00051, AA102G00333, AA32G00105, AA40G00426, AA30G00100, AA53G00160,
AA39G00186, AA39G00759, AA60G00254, AA61G00480, AA32G00300, AA48G00029, AA651G00001, AA26G00229, AA29G00180, AA31G00115, AA31G00363, AA3G00054, AA392G00003, AA20G00102, AA188G00004, AA54G00061, AA46G00164, AA32G00396, AA102G00078, AA38G00010, AA60G00289, AA16G00058, AA5G00245, AA8G00188, AA32G00435,
AA3G00061, AA19G00140, AA15G00206, AA29G00328, AA61G00290, AA65G00074, AA18G00056, AA39G00442, AA19G00045, AA65G00344, AA81G00034, AA4G00107, AA39G00748, AA4G00111, AA6G00245, AA39G00582, AA53G00823, AA87G00396, AA30G00334, AA60G00188, AA116G00012, AA42G00014, AA21G00486, AA54G00110, AA19G00309,
AA53G00575, AA39G00711, AA44G00585, AA78G00011, AA53G01405, AA290G00009, AA40G00389, AA68G00016, AA23G00047, AA40G00227, AA123G00055, AA44G00047, AA87G00078, AA31G00273, AA17G00016, AA46G00050, AA44G00419, AA24G00007, AA32G00239, AA22G00093, AA57G00018, AA446G00001, AA9G00092, AA14G00043, AA44G00681,
AA53G00674, AA32G01093, AA61G00020, AA60G00029, AA53G01398, AA25G00026, AA114G00023, AA3G00081, AA29G00181, AA53G01214, AA19G00131, AA21G00073, AA104G00003, AA109G00014, AA32G00371, AA60G00139, AA12G00053, AA40G00365, AA65G00169, AA61G00060, AA40G00241, AA27G00032, AA96G00113, AA32G00016, AA31G00617,
AA681G00001, AA2G00164, AA38G00072, AA8G00153, AA245G00011, AA65G00202, AA16G00066, AA193G00008, AA104G00010, AA93G00168, AA123G00151, AA8G00051, AA40G00404, AA505G00001, AA61G00355, AA93G00290, AA85G00008, AA65G00306, AA5G00036, AA53G01376, AA75G00047, AA53G00748, AA87G00105, AA217G00002, AA69G00040,
AA31G00775, AA19G00021, AA31G00138, AA8G00145, AA44G00504, AA21G00162, AA25G00099, AA6G00210, AA53G01356, AA321G00004, AA337G00001, AA44G00636, AA24G00001, AA32G00551, AA67G00034, AA57G00521, AA5G00261, AA198G00015, AA363G00002, AA19G00415, AA125G00012, AA33G00231, AA39G00788, AA125G00002, AA123G00145,
AA16G00064, AA44G00226, AA53G01131, AA53G01274, AA3G00263, AA61G00252, AA57G00275, AA33G00033, AA261G00003, AA10G00268, AA586G00003, AA10G00218, AA87G00262, AA40G00413, AA30G00099, AA90G00003, AA39G00507, AA15G00209, AA26G00726, AA60G00286, AA9G00173, AA32G00183, AA61G00139, AA19G00225, AA18G00020,
AA49G00013, AA102G00168, AA40G00203, AA32G00623, AA32G00508, AA45G00005, AA8G00255, AA53G00651, AA154G00006, AA44G00173, AA47G00017, AA13G00007, AA6G00220, AA11G00099, AA53G00789, AA31G00832, AA15G00063, AA32G00233, AA53G00310, AA40G00558, AA37G00037, AA134G00022, AA44G00641, AA61G00350, AA1045G00002,
AA832G00002, AA8G00325, AA168G00017, AA53G00844, AA70G00002, AA75G00003, AA1G00065, AA54G00334, AA44G00137, AA39G00052, AA17G00017, AA2G00224, AA6G00001, AA1975G00001, AA54G00248, AA22G00027, AA21G00546, AA87G00240, AA123G00016, AA342G00005, AA683G00001, AA67G00008, AA118G00015, AA197G00001, AA3G00013,
AA47G00031, AA53G00822, AA26G00583, AA102G00291, AA31G00856, AA2G00083, AA87G00107, AA31G00171, AA29G00213, AA39G00240, AA16G00089, AA54G00348, AA30G00143, AA65G00264, AA9G00045, AA53G01243, AA89G00059, AA29G00133, AA44G00436, AA38G00092, AA26G00573, AA53G01247

Regulon: AA123G00069 targets
